Glyoxylate and dicarboxylate metabolism in Nostoc piscinale CENA21
Subsystem of EMBL GEMs Nostoc piscinale CENA21, a genome-scale metabolic model of Nostoc piscinale CENA21. It holds 4 reactions and 6 genes.
The model file names no subsystems; reactions are grouped by the subsystem or pathway that their identifiers have in BiGG, VMH, KEGG or MetaCyc, so a group may be only a fragment of its pathway.

reaction | equation | compartment | EC | gene rule | PMID
GLYCTO1: Glycolate oxidase | Glycolate + O2 -> Glyoxylate + Hydrogen peroxide | cytosol | 1.1.3.15 | WP_062296116.1 and WP_062296117.1 and WP_062296118.1 | -
GLXO1: Glyoxylate oxidase | Glyoxylate + H2O + NAD+ -> 2 H+ + NADH + Oxalate | cytosol | - | WP_062294876.1 | -
SPT_syn: Serine-glyoxilate aminotransferase | Glyoxylate + L-Serine <-> Glycine + Hydroxypyruvate | cytosol | 2.6.1.45 | WP_062295880.1 | -
GLYO1: Glycine oxidase | Glycine + H2O + O2 -> Glyoxylate + Hydrogen peroxide + Ammonium | cytosol | 1.4.3.19, 1.4.3.3 | WP_062294742.1 | -